Triacylglycerol degradation in Echeneis naucrates

Class: Glycerolipid metabolism. Proteins placed by automatic annotation (unreviewed entries).

Member: triacylglycerol lipase (EC 3.1.1.3); hormone-sensitive lipase (EC 3.1.1.79). Genes: lipeb (A0A665WF69)
  a triacylglycerol + H2O = a diacylglycerol + a fatty acid + H(+) [RHEA:12044]
  1-(9Z-octadecenoyl)-glycerol + H2O = glycerol + (9Z)-octadecenoate + H(+) [RHEA:38487]
  1,2,3-tri-(9Z-octadecenoyl)-glycerol + H2O = di-(9Z)-octadecenoylglycerol + (9Z)-octadecenoate + H(+) [RHEA:38575]
  1,2-di-(9Z-octadecenoyl)-glycerol + (9Z)-octadecenoate + H(+) = 1,2,3-tri-(9Z-octadecenoyl)-glycerol + H2O [RHEA:38379]
  2-(9Z-octadecenoyl)-glycerol + H2O = glycerol + (9Z)-octadecenoate + H(+) [RHEA:38491]
  2-(5Z,8Z,11Z,14Z-eicosatetraenoyl)-glycerol + H2O = glycerol + (5Z,8Z,11Z,14Z)-eicosatetraenoate + H(+) [RHEA:26132]
  all-trans-retinyl hexadecanoate + H2O = all-trans-retinol + hexadecanoate + H(+) [RHEA:13933]
  a monoacylglycerol + H2O = glycerol + a fatty acid + H(+) [RHEA:15245]
  a diacylglycerol + H2O = a monoacylglycerol + a fatty acid + H(+) [RHEA:32731]
  1,3-di-(9Z-octadecenoyl)-glycerol + H2O = 1-(9Z-octadecenoyl)-glycerol + (9Z)-octadecenoate + H(+) [RHEA:39939]
  2,3-di-(9Z)-octadecenoyl-sn-glycerol + H2O = 2-(9Z-octadecenoyl)-glycerol + (9Z)-octadecenoate + H(+) [RHEA:38383]
  1,2-di-(9Z-octadecenoyl)-glycerol + H2O = 2-(9Z-octadecenoyl)-glycerol + (9Z)-octadecenoate + H(+) [RHEA:38659]
  1,2-di-(9Z-octadecenoyl)-sn-glycerol + H2O = (9Z-octadecenoyl)-glycerol + (9Z)-octadecenoate + H(+) [RHEA:39935]
  1-O-hexadecyl-2-acetyl-sn-glycerol + H2O = 1-O-hexadecyl-sn-glycerol + acetate + H(+) [RHEA:38563]
  1,2-di-(9Z-octadecenoyl)-glycerol + H2O = (9Z-octadecenoyl)-glycerol + (9Z)-octadecenoate + H(+) [RHEA:38455]
  cholesteryl (9Z-octadecenoate) + H2O = cholesterol + (9Z)-octadecenoate + H(+) [RHEA:33875]
Member: triacylglycerol lipase (EC 3.1.1.3); hormone-sensitive lipase (EC 3.1.1.79). Genes: lipea (A0A665VWV5)
  a triacylglycerol + H2O = a diacylglycerol + a fatty acid + H(+) [RHEA:12044]
  1-(9Z-octadecenoyl)-glycerol + H2O = glycerol + (9Z)-octadecenoate + H(+) [RHEA:38487]
  1,2,3-tri-(9Z-octadecenoyl)-glycerol + H2O = di-(9Z)-octadecenoylglycerol + (9Z)-octadecenoate + H(+) [RHEA:38575]
  1,2-di-(9Z-octadecenoyl)-glycerol + (9Z)-octadecenoate + H(+) = 1,2,3-tri-(9Z-octadecenoyl)-glycerol + H2O [RHEA:38379]
  2-(9Z-octadecenoyl)-glycerol + H2O = glycerol + (9Z)-octadecenoate + H(+) [RHEA:38491]
  2-(5Z,8Z,11Z,14Z-eicosatetraenoyl)-glycerol + H2O = glycerol + (5Z,8Z,11Z,14Z)-eicosatetraenoate + H(+) [RHEA:26132]
  1-O-hexadecyl-2-acetyl-sn-glycerol + H2O = 1-O-hexadecyl-sn-glycerol + acetate + H(+) [RHEA:38563]
  1,2-di-(9Z-octadecenoyl)-glycerol + H2O = (9Z-octadecenoyl)-glycerol + (9Z)-octadecenoate + H(+) [RHEA:38455]
  all-trans-retinyl hexadecanoate + H2O = all-trans-retinol + hexadecanoate + H(+) [RHEA:13933]
  1,2-di-(9Z-octadecenoyl)-sn-glycerol + H2O = (9Z-octadecenoyl)-glycerol + (9Z)-octadecenoate + H(+) [RHEA:39935]
  cholesteryl (9Z-octadecenoate) + H2O = cholesterol + (9Z)-octadecenoate + H(+) [RHEA:33875]
  a diacylglycerol + H2O = a monoacylglycerol + a fatty acid + H(+) [RHEA:32731]
  a monoacylglycerol + H2O = glycerol + a fatty acid + H(+) [RHEA:15245]
  1,3-di-(9Z-octadecenoyl)-glycerol + H2O = 1-(9Z-octadecenoyl)-glycerol + (9Z)-octadecenoate + H(+) [RHEA:39939]
  2,3-di-(9Z)-octadecenoyl-sn-glycerol + H2O = 2-(9Z-octadecenoyl)-glycerol + (9Z)-octadecenoate + H(+) [RHEA:38383]
  1,2-di-(9Z-octadecenoyl)-glycerol + H2O = 2-(9Z-octadecenoyl)-glycerol + (9Z)-octadecenoate + H(+) [RHEA:38659]
Member: triacylglycerol lipase (EC 3.1.1.3); hormone-sensitive lipase (EC 3.1.1.79). Genes: lipeb (A0A665WGL7)
  a triacylglycerol + H2O = a diacylglycerol + a fatty acid + H(+) [RHEA:12044]
  1-(9Z-octadecenoyl)-glycerol + H2O = glycerol + (9Z)-octadecenoate + H(+) [RHEA:38487]
  1,2,3-tri-(9Z-octadecenoyl)-glycerol + H2O = di-(9Z)-octadecenoylglycerol + (9Z)-octadecenoate + H(+) [RHEA:38575]
  2-(9Z-octadecenoyl)-glycerol + H2O = glycerol + (9Z)-octadecenoate + H(+) [RHEA:38491]
  1,2-di-(9Z-octadecenoyl)-glycerol + (9Z)-octadecenoate + H(+) = 1,2,3-tri-(9Z-octadecenoyl)-glycerol + H2O [RHEA:38379]
  2-(5Z,8Z,11Z,14Z-eicosatetraenoyl)-glycerol + H2O = glycerol + (5Z,8Z,11Z,14Z)-eicosatetraenoate + H(+) [RHEA:26132]
  1,3-di-(9Z-octadecenoyl)-glycerol + H2O = 1-(9Z-octadecenoyl)-glycerol + (9Z)-octadecenoate + H(+) [RHEA:39939]
  1,2-di-(9Z-octadecenoyl)-sn-glycerol + H2O = (9Z-octadecenoyl)-glycerol + (9Z)-octadecenoate + H(+) [RHEA:39935]
  1,2-di-(9Z-octadecenoyl)-glycerol + H2O = (9Z-octadecenoyl)-glycerol + (9Z)-octadecenoate + H(+) [RHEA:38455]
  a diacylglycerol + H2O = a monoacylglycerol + a fatty acid + H(+) [RHEA:32731]
  all-trans-retinyl hexadecanoate + H2O = all-trans-retinol + hexadecanoate + H(+) [RHEA:13933]
  cholesteryl (9Z-octadecenoate) + H2O = cholesterol + (9Z)-octadecenoate + H(+) [RHEA:33875]
  2,3-di-(9Z)-octadecenoyl-sn-glycerol + H2O = 2-(9Z-octadecenoyl)-glycerol + (9Z)-octadecenoate + H(+) [RHEA:38383]
  1,2-di-(9Z-octadecenoyl)-glycerol + H2O = 2-(9Z-octadecenoyl)-glycerol + (9Z)-octadecenoate + H(+) [RHEA:38659]
  a monoacylglycerol + H2O = glycerol + a fatty acid + H(+) [RHEA:15245]
  1-O-hexadecyl-2-acetyl-sn-glycerol + H2O = 1-O-hexadecyl-sn-glycerol + acetate + H(+) [RHEA:38563]
